7-cyano-7-deazaguanine biosynthesis in Pelistega europaea

Class: Purine metabolism. Proteins placed by automatic annotation (unreviewed entries).

Member: 6-carboxytetrahydropterin synthase (EC 4.1.2.50). Genes: queD (HKX40_03215, A0A7Y4P5S0)
  7,8-dihydroneopterin 3'-triphosphate + H2O = 6-carboxy-5,6,7,8-tetrahydropterin + triphosphate + acetaldehyde + 2 H(+) [RHEA:27966]
Member: 7-carboxy-7-deazaguanine synthase (EC 4.3.99.3). Genes: queE (HKX40_03210, A0A7Y4P4X4)
  6-carboxy-5,6,7,8-tetrahydropterin + H(+) = 7-carboxy-7-carbaguanine + NH4(+) [RHEA:27974]
Member: 7-cyano-7-deazaguanine synthase (EC 6.3.4.20). Genes: queC (HKX40_03220, A0A7Y4P5W6)
  7-carboxy-7-carbaguanine + NH4(+) + 2 ATP = 7-cyano-7-carbaguanine + 2 AMP + 2 diphosphate + 2 H(+) [RHEA:27982]
